# Protein homeostasis > ubiquitin-proteasome system > N-degron pathways > Ac/N-degron pathway > Doa10 E3 ubiquitin ligase complex

Organism: Oryza sativa Kitaake
Source: MapMan bin assignment (PLAZA 5.0)

Protein homeostasis > ubiquitin-proteasome system > N-degron pathways > Ac/N-degron pathway > Doa10 E3 ubiquitin ligase complex > E3 ubiquitin ligase component Doa10 (2):
- OsKitaake06g227400
- OsKitaake08g000300

Protein homeostasis > ubiquitin-proteasome system > N-degron pathways > Ac/N-degron pathway > Doa10 E3 ubiquitin ligase complex > E2 ubiquitin-conjugating component Ubc32 (1):
OsKitaake03g152200

Protein homeostasis > ubiquitin-proteasome system > N-degron pathways > Ac/N-degron pathway > Doa10 E3 ubiquitin ligase complex > E2 ubiquitin-conjugating component Ubc33/34 (1):
OsKitaake06g065300

Identifier: 19.2.1.1.1
Parent bin: Protein homeostasis > ubiquitin-proteasome system > N-degron pathways > Ac/N-degron pathway
Child terms with annotated genes: Protein homeostasis > ubiquitin-proteasome system > N-degron pathways > Ac/N-degron pathway > Doa10 E3 ubiquitin ligase complex > E3 ubiquitin ligase component Doa10 (2); Protein homeostasis > ubiquitin-proteasome system > N-degron pathways > Ac/N-degron pathway > Doa10 E3 ubiquitin ligase complex > E2 ubiquitin-conjugating component Ubc32 (1); Protein homeostasis > ubiquitin-proteasome system > N-degron pathways > Ac/N-degron pathway > Doa10 E3 ubiquitin ligase complex > E2 ubiquitin-conjugating component Ubc33/34 (1)
